Methylglyoxal degradation in Volvox carteri f. nagariensis

Class: Secondary metabolite metabolism. Proteins placed by automatic annotation (unreviewed entries).

Sub-pathway: (R)-lactate from methylglyoxal
Step 1 of 2: lactoylglutathione lyase (EC 4.4.1.5). Genes: VOLCADRAFT_97568 (D8UD25)
  (R)-S-lactoylglutathione = methylglyoxal + glutathione [RHEA:19069]
